L-leucine biosynthesis in Micromonas pusilla CCMP1545

Class: Amino-acid biosynthesis. Proteins placed by automatic annotation (unreviewed entries).

Sub-pathway: L-leucine from 3-methyl-2-oxobutanoate
Step 1 of 4: 2-isopropylmalate synthase (EC 2.3.3.13). Genes: MICPUCDRAFT_36068 (C1N4J5)
  3-methyl-2-oxobutanoate + acetyl-CoA + H2O = (2S)-2-isopropylmalate + CoA + H(+) [RHEA:21524]
Step 2 of 4: 3-isopropylmalate dehydratase (EC 4.2.1.33). Genes: MICPUCDRAFT_31575 (C1MKS1)
  (2R,3S)-3-isopropylmalate = (2S)-2-isopropylmalate [RHEA:32287]
Step 3 of 4: 3-isopropylmalate dehydrogenase (EC 1.1.1.85). Genes: MICPUCDRAFT_34079 (C1MWL6)
  (2R,3S)-3-isopropylmalate + NAD(+) = 4-methyl-2-oxopentanoate + CO2 + NADH [RHEA:32271]
